Organism: Caulobacter mirabilis. Proteins placed by automatic annotation (unreviewed entries).

Member: 3-deoxy-8-phosphooctulonate synthase (EC 2.5.1.55). Genes: CSW64_13160 (A0A2D2AZ59)
  D-arabinose 5-phosphate + phosphoenolpyruvate + H2O = 3-deoxy-alpha-D-manno-2-octulosonate-8-phosphate + phosphate [RHEA:14053]

Pathway: lipopolysaccharide biosynthesis (bacterial outer membrane biogenesis) in Caulobacter mirabilis.
